Pathway: Lysine degradation - Bacteroides caecimuris
KEGG pathway bcae00310
Organism: Bacteroides caecimuris (Prokaryotes > Bacteria > Bacteroidota > Bacteroides)
Projected from a reference pathway through KEGG orthologs, so not all of it need apply to this organism.
Only part of this genome's gene assignments is listed here.
Class: Metabolism > Amino acid metabolism

## Reactions
  Enzyme N6-(dihydrolipoyl)lysine => Enzyme N6-(lipoyl)lysine. Enzyme N6-(dihydrolipoyl)lysine + NAD+ <=> Enzyme N6-(lipoyl)lysine + NADH + H+ (R07618, EC 1.8.1.4). Catalysed by dihydrolipoyl dehydrogenase: A4V03_18325.
